Citric acid cycle in Clostridium stercorarium subsp thermolacticum DSM 2910
Subsystem of AGORA2 Clostridium stercorarium subsp thermolacticum DSM 2910, a genome-scale metabolic model of Clostridium stercorarium subsp thermolacticum DSM 2910, version 2.01. It holds 13 reactions and 10 genes.

1. aconitase (half-reaction A, Citrate hydro-lyase) (ACONTa), EC 4.2.1.3
   Citrate <-> cis-Aconitate + Water  (cytosol)
   Genes: CSTERTH_RS03545 and unknown gene

2. aconitase (half-reaction B, Isocitrate hydro-lyase) (ACONTb), EC 4.2.1.3
   cis-Aconitate + Water <-> Isocitrate  (cytosol)
   Genes: CSTERTH_RS03545 and unknown gene

3. isocitrate dehydrogenase NAD (ICDHx), EC 1.1.1.41
   Isocitrate + Nicotinamide adenine dinucleotide <-> 2-Oxoglutarate + Carbon dioxide + Nicotinamide adenine dinucleotide - reduced  (cytosol)

4. isocitrate dehydrogenase (NADP) (ICDHyr), EC 1.1.1.42
   Isocitrate + Nicotinamide adenine dinucleotide phosphate <-> 2-Oxoglutarate + Carbon dioxide + Nicotinamide adenine dinucleotide phosphate - reduced  (cytosol)

5. 2-oxoglutarate synthase (rev) (OOR2r), EC 1.2.7.3
   Carbon dioxide + Reduced ferredoxin + Succinyl-CoA <-> 2-Oxoglutarate + Coenzyme A + Oxidized ferredoxin + proton  (cytosol)
   Genes: CSTERTH_RS05890 or CSTERTH_RS05900 or CSTERTH_RS05895 or CSTERTH_RS05885

6. Oxaloacetate synthase, reversible (OAASr), EC 2.3.3.1, 2.3.3.3, 4.1.3.7
   Citrate + Coenzyme A + proton <-> Acetyl-CoA + Water + Oxaloacetate  (cytosol)
   Genes: CSTERTH_RS05405 or CSTERTH_RS11310

7. succinate dehyrdogenase (SUCD4), EC 1.3.99.1
   Flavin adenine dinucleotide reduced + Ubiquinone-8 <-> Flavin adenine dinucleotide oxidized + Ubiquinol-8  (cytosol)
   Genes: CSTERTH_RS00205 and unknown gene

8. fumarate reductase (FRD2), EC 1.3.99.1
   Fumarate + Menaquinol 8 -> Menaquinone 8 + Succinate  (cytosol)
   Genes: CSTERTH_RS00205 or (CSTERTH_RS00205 and unknown gene)

9. succinate dehydrogenase (SUCD1), EC 1.3.5.2
   Flavin adenine dinucleotide oxidized + Succinate <-> Flavin adenine dinucleotide reduced + Fumarate  (cytosol)
   Genes: unknown gene and CSTERTH_RS00205 and unknown gene

10. fumarate reductase (FRD3), EC 1.3.99.1
   2-Demethylmenaquinol 8 + Fumarate -> 2-Demethylmenaquinone 8 + Succinate  (cytosol)
   Genes: CSTERTH_RS00205 or (CSTERTH_RS00205 and unknown gene)

11. succinate dehydrogenase (irreversible) (SUCDi), EC 1.3.5.2
   Ubiquinone-8 + Succinate -> Fumarate + Ubiquinol-8  (cytosol)
   Genes: CSTERTH_RS00205 or (unknown gene and CSTERTH_RS00205)

12. fumarate reductase (FRD7), EC 1.3.99.1
   Fumarate + Ubiquinol-8 -> Ubiquinone-8 + Succinate  (cytosol)

13. Fumarase (FUM), EC 4.2.1.2
   Fumarate + Water <-> L-malate  (cytosol)
   Genes: CSTERTH_RS05505 or CSTERTH_RS05875

Genes: CSTERTH_RS03545, CSTERTH_RS00205, CSTERTH_RS05505, CSTERTH_RS05875, CSTERTH_RS05405, CSTERTH_RS11310, CSTERTH_RS05890, CSTERTH_RS05900, CSTERTH_RS05895, CSTERTH_RS05885